AGORA2 Sporobacter termitidis DSM 10068: Lysine metabolism
Organism: Sporobacter termitidis DSM 10068
6 reactions and 7 genes.

1. N-acetyl-L,L-diaminopimelate deacetylase, EC 3.5.1.47
   H2O + N6-Acetyl-LL-2,6-diaminoheptanedioate <=> LL-2,6-Diaminoheptanedioate + Acetate  (cytosol)
   Genes: BUB60_RS17775
   MetaNetX MNXR6536

2. L,L-diaminopimelate aminotransferase, EC 2.6.1.83
   LL-2,6-Diaminoheptanedioate + 2-Oxoglutarate <=> L-glutamate + H2O + H+ + 2,3,4,5-Tetrahydrodipicolinate  (cytosol)
   Genes: BUB60_RS01095
   MetaNetX MNXR33992

3. diaminopimelate epimerase, EC 5.1.1.7
   LL-2,6-Diaminoheptanedioate <=> meso-2,6-Diaminoheptanedioate  (cytosol)
   Genes: BUB60_RS01090
   MetaNetX MNXR1432

4. diaminopimelate decarboxylase, EC 4.1.1.20
   meso-2,6-Diaminoheptanedioate + H+ => CO2 + L-lysine  (cytosol)
   Genes: BUB60_RS00755
   MetaNetX MNXR1430

5. lysine decarboxylase, EC 4.1.1.18
   H+ + L-lysine => 1,5-Diaminopentane + CO2  (cytosol)
   Genes: BUB60_RS14305 or BUB60_RS06945 or BUB60_RS16420
   MetaNetX MNXR3346

6. L-2-Amino-6-oxopimelate conversion to 2,3,4,5-Tetrahydrodipicolinate (spontaneous)
   L-2-Amino-6-oxopimelate => H2O + H+ + 2,3,4,5-Tetrahydrodipicolinate  (cytosol)
   MetaNetX MNXR15641

Genes: BUB60_RS01095, BUB60_RS17775, BUB60_RS00755, BUB60_RS01090, BUB60_RS14305, BUB60_RS06945, BUB60_RS16420